A KEGG organism pathway
Organism: Paenilisteria newyorkensis (Prokaryotes > Bacteria > Bacilli > Paenilisteria)
Derived from the reference map by orthology, which does not show that the pathway is active here.

## Reactions
- 1-Hydroxymethylnaphthalene => 1-Naphthaldehyde. 1-Hydroxymethylnaphthalene + NAD+ <=> 1-Naphthaldehyde + NADH + H+ (R06917, EC 1.1.1.1). Catalysed by S-(hydroxymethyl)glutathione dehydrogenase / alcohol dehydrogenase: OTR81_06600; acetaldehyde dehydrogenase / alcohol dehydrogenase: adhE (OTR81_13285).
- (2-Naphthyl)methanol => 2-Naphthaldehyde. (2-Naphthyl)methanol + NAD+ <=> 2-Naphthaldehyde + NADH + H+ (R06927, EC 1.1.1.1). Catalysed by S-(hydroxymethyl)glutathione dehydrogenase / alcohol dehydrogenase: OTR81_06600; acetaldehyde dehydrogenase / alcohol dehydrogenase: adhE.

This pathway is Naphthalene degradation - Paenilisteria newyorkensis.
KEGG pathway lnw00626
Class: Metabolism > Xenobiotics biodegradation and metabolism
